Calcium signaling pathway - Rattus norvegicus (rat)
KEGG pathway rno04020
Organism: Rattus norvegicus (rat) (Eukaryotes > Animals > Mammals > Rodents)
Genes are placed on KEGG's reference pathway by orthology. The organism may not use every step.
Class: Environmental Information Processing > Signal transduction

Ca2+ that enters the cell from the outside is a principal source of signal Ca2+. Entry of Ca2+ is driven by the presence of a large electrochemical gradient across the plasma membrane. Cells use this external source of signal Ca2+ by activating various entry channels with widely different properties. The voltage-operated channels (VOCs) are found in excitable cells and generate the rapid Ca2+ fluxes that control fast cellular processes. There are many other Ca2+-entry channels, such as the receptor-operated channels (ROCs), for example the NMDA (N-methyl-D-aspartate) receptors (NMDARs) that respond to glutamate. There also are second-messenger-operated channels (SMOCs) and store-operated channels (SOCs). The other principal source of Ca2+ for signalling is the internal stores that are located primarily in the endoplasmic/sarcoplasmic reticulum (ER/SR), in which inositol-1,4,5-trisphosphate receptors (IP3Rs) or ryanodine receptors (RYRs) regulate the release of Ca2+. The principal activator of these channels is Ca2+ itself and this process of Ca2+-induced Ca2+ release is central to the mechanism of Ca2+ signalling. Various second messengers or modulators also control the release of Ca2+. IP3, which is generated by pathways using different isoforms of phospholipase C (PLCbeta, delta, epsilon, gamma and zeta), regulates the IP3Rs. Cyclic ADP-ribose (cADPR) releases Ca2+ via RYRs. Nicotinic acid adenine dinucleotide phosphate (NAADP) may activate a distinct Ca2+ release mechanism on separate acidic Ca2+ stores. Ca2+ release via the NAADP-sensitive mechanism may also feedback onto either RYRs or IP3Rs. cADPR and NAADP are generated by CD38. This enzyme might be sensitive to the cellular metabolism, as ATP and NADH inhibit it. The influx of Ca2+ from the environment or release from internal stores causes a very rapid and dramatic increase in cytoplasmic calcium concentration, which has been widely exploited for signal transduction. Some proteins, such as troponin C (TnC) involved in muscle contraction, directly bind to and sense Ca2+. However, in other cases Ca2+ is sensed through intermediate calcium sensors such as calmodulin (CALM).

Interactions and regulation (reference wiring, genes placed by orthology)
Slc8a1/Slc8a2/Slc8a3 is linked to Sodium cation and Calcium cation (relation type not given).
Calcium cation is linked to Plcd1/Plcd3/Plcd4 and Mcu (relation type not given).
Plcd1/Plcd3/Plcd4 is linked to Itpr1/Itpr2/Itpr3 via D-myo-Inositol 1,4,5-trisphosphate.
Plcd1/Plcd3/Plcd4 is linked to Prkca/Prkcb/Prkcg via Diacylglycerol.
Itpr1/Itpr2/Itpr3 is linked to Calcium cation (relation type not given).
Prkca/Prkcb/Prkcg is linked to Calcium cation (relation type not given).
Chrm1 group (Chrm1, Chrm3, Chrm5, Adrb1, Adrb2, Adrb3, Drd1, Hrh2, Htr4, Htr5a, Htr5b, Htr6, Htr7, Adora2a, Adora2b, Drd5) activates Gnas/Gnal.
Gnas/Gnal activates Adcy1 group (Adcy1, Adcy2, Adcy3, Adcy4, Adcy7, Adcy8, Adcy9).
Adcy1 group is linked to Prkaca/Prkacb via 3',5'-Cyclic AMP.
Prkaca/Prkacb inhibits Pln by phosphorylation.
Pln inhibits Atp2a1/Atp2a3/Atp2a2.
Atp2a1/Atp2a3/Atp2a2 is linked to Calcium cation (relation type not given).
Atp2b4 group (Atp2b4, Atp2b3, Atp2b2, Atp2b1) is linked to Calcium cation (relation type not given).
Stim1/Stim2 activates Orai1/Orai2/Orai3.
Orai1/Orai2/Orai3 is linked to Calcium cation (relation type not given).
The complex of Vdac1/Vdac2/Vdac3 + Ppif + Slc25a5/Slc25a4/Slc25a31 is linked to Calcium cation (relation type not given).
Tnnc1/Tnnc2 is linked to Calcium cation (relation type not given).
Cacna1c group (Cacna1c, Cacna1d, Cacna1f, Cacna1s) is linked to Calcium cation (relation type not given).
Cacna1c group activates Ryr1/Ryr2/Ryr3.
Ryr1/Ryr2/Ryr3 is linked to Calcium cation (relation type not given).
Cacna1a/Cacna1b/Cacna1e is linked to Calcium cation (relation type not given).
Cacna1g/Cacna1h/Cacna1i is linked to Calcium cation (relation type not given).
Chrna7 group (Chrna7, Grin1, Grin2a, Grin2c, Grin2d, P2rx1, P2rx2, P2rx3, P2rx4, P2rx5, P2rx6, P2rx7) is linked to Calcium cation (relation type not given).
Hrc binds Trdn.
Hrc binds Atp2a1/Atp2a3/Atp2a2.
Phkg2 group (Phkg2, Phkg1, Phka1, Phkb, Phka2) binds Calm2 group (Calm2, Calm1, Calm3, Calml5, Calml3, Calml4).
Calm2 group activates Mylk group (Mylk, Mylk2, Mylk3, Mylk4), Pde1a/Pde1b/Pde1c and Adcy1/Adcy3/Adcy8.
Calm2 group is linked to Calcium cation (relation type not given).
Calm2 group binds Nos1/Nos2/Nos3.
Ppp3ca group (Ppp3ca, Ppp3cb, Ppp3cc, Ppp3r1, Ppp3r2) binds Calm2 group.
Camk1g group (Camk1g, Camk1, Camk2a, Camk2d, Camk2b, Camk2g, Camk4) binds Calm2 group.
Egf group (Egf, Pdgfa, Pdgfb, Pdgfc, Pdgfd, Fgf1, Fgf2, Fgf3, Fgf4, Fgf5, Fgf6, Fgf7, Fgf8, Fgf9, Fgf10, Fgf16, Fgf17, Fgf18, Fgf20, Fgf22, Fgf19, Fgf21, Fgf23, Vegfa, Vegfb, Vegfc, Vegfd, Ngf, Hgf, Mst1, Gdnf) activates Egfr group (Egfr, Erbb2, Erbb3, Erbb4, Pdgfra, Pdgfrb, Fgfr1, Fgfr2, Fgfr3, Fgfr4, Flt1, Flt4, Kdr, Ntrk1, Ntrk2, Ntrk3, Met, Mst1r, Ret).
Egfr group activates Plcg1/Plcg2.
Plcg1/Plcg2 is linked to Itpr1/Itpr2/Itpr3 via D-myo-Inositol 1,4,5-trisphosphate.
Plcg1/Plcg2 is linked to Prkca/Prkcb/Prkcg via Diacylglycerol.
F2r group (F2r, Bdkrb1, Bdkrb2, Chrm1, Chrm2, Chrm3, Adra1a, Adra1b, Adra1d, Hrh1, Htr2a, Htr2b, Htr2c, Agtr1a, Agtr1b, Grpr, Cckar, Cckbr, Cxcr4, Ednra, Ednrb, Ntsr1, Tacr1, Tacr2, Tacr3, Avpr1a, Avpr1b, Oxtr, Lhcgr, Ptger1, Ptger3, Ptgfr, Tbxa2r, Ptafr, Trhr, Mlnr, Ltb4r2, Cysltr1, Cysltr2, Grm1, Grm5) activates Gnaq group (Gnaq, Gna11, Gna14, Gna15).
Gnaq group activates Plcb1 group (Plcb1, Plcb3, Plcb2, Plcb4).
Plcb1 group is linked to Itpr1/Itpr2/Itpr3 via D-myo-Inositol 1,4,5-trisphosphate.
Plcb1 group is linked to Prkca/Prkcb/Prkcg via Diacylglycerol.
Plce1 is linked to Itpr1/Itpr2/Itpr3 via D-myo-Inositol 1,4,5-trisphosphate.
Plce1 is linked to Prkca/Prkcb/Prkcg via Diacylglycerol.
Plce1 is linked to 3',5'-Cyclic AMP (relation type not given).
Plcz1 is linked to Itpr1/Itpr2/Itpr3 via D-myo-Inositol 1,4,5-trisphosphate.
Plcz1 is linked to Prkca/Prkcb/Prkcg via Diacylglycerol.
Casq1/Casq2 binds the complex of Trdn + Asph + Ryr1/Ryr2/Ryr3.
Ptk2b is linked to Calcium cation (relation type not given).
Cd38 is linked to Ryr1/Ryr2/Ryr3 via Cyclic ADP-ribose.
Cd38 is linked to ATP and NADH (relation type not given).
Cd38 is linked to Tpcn1/Tpcn2 via Nicotinic acid adenine dinucleotide phosphate.
Tpcn1/Tpcn2 is linked to Calcium cation (relation type not given).
Sphk2/Sphk1 is linked to Sphingosine 1-phosphate (relation type not given).
1-Phosphatidyl-1D-myo-inositol 3,5-bisphosphate is linked to Tpcn1/Tpcn2 and Mcoln1/Mcoln2/Mcoln3 (relation type not given).
Mcoln1/Mcoln2/Mcoln3 is linked to Calcium cation (relation type not given).
Itpka/Itpkb/Itpkc is linked to Calcium cation (relation type not given).

Genes
Slc8a1 (29715): sodium/calcium exchanger 1 isoform 6 precursor [K05849]
Slc8a2 (140447): sodium/calcium exchanger 2 precursor [K05849]
Slc8a3 (140448): sodium/calcium exchanger 3 precursor [K05849]
Atp2b4 (29600): plasma membrane calcium-transporting ATPase 4 [K05850; EC 7.2.2.10]
Atp2b3 (29599): plasma membrane calcium-transporting ATPase 3 [K05850; EC 7.2.2.10]
Atp2b2 (24215): plasma membrane calcium-transporting ATPase 2 [K05850; EC 7.2.2.10]
Atp2b1 (29598): plasma membrane calcium-transporting ATPase 1 [K05850; EC 7.2.2.10]
Chrm1 (25229): muscarinic acetylcholine receptor M1 [K04129]
Chrm3 (24260): muscarinic acetylcholine receptor M3 [K04131]
Chrm5 (53949): muscarinic acetylcholine receptor M5 [K04133]
Adora2a (25369): adenosine receptor A2a A2AR [K04266]
Adora2b (29316): adenosine receptor A2b [K04267]
Adrb1 (24925): beta-1 adrenergic receptor [K04141]
Adrb2 (24176): beta-2 adrenergic receptor [K04142]
Adrb3 (25645): beta-3 adrenergic receptor [K04143]
Drd1 (24316): D(1A) dopamine receptor [K04144]
Drd5 (25195): D(1B) dopamine receptor [K05840]
Hrh2 (25461): histamine H2 receptor [K04150]
Htr4 (25324): 5-hydroxytryptamine receptor 4 [K04160]
Htr5a (25689): 5-hydroxytryptamine receptor 5A [K04161]
Htr5b (79247): 5-hydroxytryptamine receptor 5B [K04161]
Htr6 (64354): 5-hydroxytryptamine receptor 6 [K04162]
Htr7 (65032): 5-hydroxytryptamine receptor 7 [K04163]
Gnas (24896): SCG6 (secretogranin VI) isoform SCG6 precursor [K04632]
Gnal (24611): guanine nucleotide-binding protein G(olf) subunit alpha [K04633]
Adcy1 (305509): adenylate cyclase type 1 [K08041; EC 4.6.1.1]
Adcy2 (81636): adenylate cyclase type 2 [K08042; EC 4.6.1.1]
Adcy3 (64508): adenylate cyclase type 3 [K08043; EC 4.6.1.1]
Adcy4 (54223): adenylate cyclase type 4 [K08044; EC 4.6.1.1]
Adcy7 (84420): adenylate cyclase type 7 [K08047; EC 4.6.1.1]
Adcy8 (29241): adenylate cyclase type 8 [K08048; EC 4.6.1.1]
Adcy9 (302950): adenylate cyclase type 9 [K08049; EC 4.6.1.1]
Prkaca (25636): cAMP-dependent protein kinase catalytic subunit alpha [K04345; EC 2.7.11.11]
Prkacb (293508): cAMP-dependent protein kinase catalytic subunit beta [K04345; EC 2.7.11.11]
Pln (64672): cardiac phospholamban [K05852]
Atp2a1 (116601): sarcoplasmic/endoplasmic reticulum calcium ATPase 1 [K05853; EC 7.2.2.10]
Atp2a3 (25391): sarcoplasmic/endoplasmic reticulum calcium ATPase 3 [K05853; EC 7.2.2.10]
Atp2a2 (29693): sarcoplasmic/endoplasmic reticulum calcium ATPase 2 isoform b [K05853; EC 7.2.2.10]
Hrc (292905): sarcoplasmic reticulum histidine-rich calcium-binding protein precursor [K23450]
Stim1 (361618): stromal interaction molecule 1 precursor [K16059]
Stim2 (117087): stromal interaction molecule 2 precursor [K18196]
Orai1 (304496): calcium release-activated calcium channel protein 1 [K16056]
Orai2 (304592): protein orai-2 [K16057]
Orai3 (309000): protein orai-3 [K16058]
Cacna1c (24239): voltage-dependent L-type calcium channel subunit alpha-1C [K04850]
Cacna1d (29716): voltage-dependent L-type calcium channel subunit alpha-1D [K04851]
Cacna1f (114493): voltage-dependent L-type calcium channel subunit alpha-1F [K04853]
Cacna1s (682930): voltage-dependent L-type calcium channel subunit alpha-1S [K04857]
Cacna1a (25398): voltage-dependent P/Q-type calcium channel subunit alpha-1A [K04344]
Cacna1b (257648): voltage-dependent N-type calcium channel subunit alpha-1B isoform 1 [K04849]
Cacna1e (54234): voltage-dependent R-type calcium channel subunit alpha-1E [K04852]
Cacna1g (29717): voltage-dependent T-type calcium channel subunit alpha-1G isoform 1 [K04854]
Cacna1h (114862): voltage-dependent T-type calcium channel subunit alpha-1H [K04855]
Cacna1i (56827): voltage-dependent T-type calcium channel subunit alpha-1I [K04856]
Chrna7 (25302): neuronal acetylcholine receptor subunit alpha-7 precursor [K04809]
P2rx1 (25505): P2X purinoceptor 1 isoform 1 [K05215]
P2rx2 (114115): P2X purinoceptor 2 [K05216]
P2rx3 (81739): P2X purinoceptor 3 isoform 1 [K05217]
P2rx4 (29659): P2X purinoceptor 4 [K05218]
P2rx5 (113995): P2X purinoceptor 5 [K05219]
P2rx7 (29665): P2X purinoceptor 7 [K05220]
P2rx6 (25041): P2X purinoceptor 6 [K05221]
Grin1 (24408): glutamate receptor ionotropic, NMDA 1 isoform 1a precursor [K05208]
Grin2a (24409): glutamate receptor ionotropic, NMDA 2A precursor [K05209]
Grin2c (24411): glutamate receptor ionotropic, NMDA 2C [K05211]
Grin2d (24412): glutamate receptor ionotropic, NMDA 2D precursor [K05212]
Ryr1 (114207): ryanodine receptor 1 isoform X1 [K04961]
Ryr2 (689560): ryanodine receptor 2 isoform 1 [K04962]
Ryr3 (170546): LOW QUALITY PROTEIN: ryanodine receptor 3 [K04963]
Trdn (59299): triadin [K23449]
Casq1 (686019): calsequestrin-1 precursor [K23468]
Casq2 (29209): calsequestrin-2 precursor [K23445]
Asph (312981): aspartyl/asparaginyl beta-hydroxylase [K00476; EC 1.14.11.16]
Cysltr1 (114099): cysteinyl leukotriene receptor 1 [K04322]
Cysltr2 (170926): cysteinyl leukotriene receptor 2 [K04323]
Chrm2 (81645): muscarinic acetylcholine receptor M2 [K04130]
Adra1a (29412): alpha-1A adrenergic receptor [K04135]
Adra1b (24173): alpha-1B adrenergic receptor [K04136]
Adra1d (29413): alpha-1D adrenergic receptor [K04137]
Agtr1a (24180): type-1A angiotensin II receptor [K04166]
Agtr1b (81638): type-1B angiotensin II receptor [K04166]
Ednra (24326): endothelin-1 receptor precursor [K04197]
Ednrb (50672): endothelin receptor type B precursor [K04198]
F2r (25439): proteinase-activated receptor 1 precursor [K03914]
Grm1 (24414): metabotropic glutamate receptor 1 isoform alpha precursor [K04603]
Grm5 (24418): metabotropic glutamate receptor 5 precursor [K04604]
Grpr (24938): gastrin-releasing peptide receptor [K04169]
Hrh1 (24448): histamine H1 receptor [K04149]
Htr2a (29595): 5-hydroxytryptamine receptor 2A [K04157]
Htr2b (29581): 5-hydroxytryptamine receptor 2B [K04157]
Htr2c (25187): 5-hydroxytryptamine receptor 2C [K04157]
Lhcgr (25477): lutropin-choriogonadotropic hormone receptor precursor [K04248]
Ntsr1 (366274): neurotensin receptor type 1 [K04211]
Oxtr (25342): oxytocin receptor [K04229]
Avpr1a (25107): vasopressin V1a receptor [K04226]
Avpr1b (100909648): vasopressin V1b receptor [K04227]
Ltb4r2 (114098): leukotriene B4 receptor 2 [K04297]
Ptafr (58949): platelet-activating factor receptor [K04279]
Ptger1 (25637): prostaglandin E2 receptor EP1 subtype [K04258]
Ptger3 (24929): prostaglandin E2 receptor EP3 subtype [K04260]
Ptgfr (25652): prostaglandin F2-alpha receptor [K04262]
Bdkrb1 (81509): B1 bradykinin receptor [K03915]
Bdkrb2 (25245): B2 bradykinin receptor isoform 2 [K03916]
Tacr1 (24807): substance-P receptor [K04222]
Tacr2 (25007): substance-K receptor [K04223]
Tacr3 (24808): neuromedin-K receptor [K04224]
Tbxa2r (24816): thromboxane A2 receptor [K04264]
Trhr (25570): thyrotropin-releasing hormone receptor [K04282]
Mlnr (252859): motilin receptor [K04282]
Cckar (24889): cholecystokinin receptor type A [K04194]
Cckbr (25706): gastrin/cholecystokinin type B receptor [K04195]
Cxcr4 (60628): C-X-C chemokine receptor type 4 [K04189]
Gnaq (81666): guanine nucleotide-binding protein G(q) subunit alpha [K04634]
Gna11 (81662): guanine nucleotide-binding protein subunit alpha-11 [K04635]
Gna14 (309242): guanine nucleotide-binding protein subunit alpha-14 [K04636]
Gna15 (89788): guanine nucleotide-binding protein subunit alpha-15 [K04637]
Egf (25313): pro-epidermal growth factor precursor [K04357]
Pdgfa (25266): platelet-derived growth factor subunit A precursor [K04359]
Pdgfb (24628): platelet-derived growth factor subunit B precursor [K17386]
Pdgfc (79429): platelet-derived growth factor C precursor [K05450]
Pdgfd (66018): platelet-derived growth factor D precursor [K05450]
Fgf1 (25317): fibroblast growth factor 1 [K18496]
Fgf2 (54250): fibroblast growth factor 2 [K18497]
Fgf3 (170633): fibroblast growth factor 3 precursor [K04358]
Fgf4 (116499): fibroblast growth factor 4 precursor [K04358]
Fgf5 (60662): fibroblast growth factor 5 precursor [K04358]
Fgf6 (170700): fibroblast growth factor 6 [K04358]
Fgf7 (29348): fibroblast growth factor 7 precursor [K04358]
Fgf8 (29349): fibroblast growth factor 8 precursor [K04358]
Fgf9 (25444): fibroblast growth factor 9 [K04358]
Fgf10 (25443): fibroblast growth factor 10 precursor [K04358]
Fgf16 (60464): fibroblast growth factor 16 [K04358]
Fgf17 (29368): fibroblast growth factor 17 precursor [K04358]
Fgf18 (29369): fibroblast growth factor 18 precursor [K04358]
Fgf20 (66017): fibroblast growth factor 20 [K04358]
Fgf22 (170579): fibroblast growth factor 22 precursor [K04358]
Fgf19 (170582): fibroblast growth factor 19 precursor [K22603]
Fgf21 (170580): fibroblast growth factor 21 precursor [K22429]
Fgf23 (170583): fibroblast growth factor 23 precursor [K22428]
Vegfa (83785): vascular endothelial growth factor A isoform 6 precursor [K05448]
Vegfb (89811): vascular endothelial growth factor B precursor [K16858]
Vegfc (114111): vascular endothelial growth factor C precursor [K05449]
Vegfd (360457): vascular endothelial growth factor D precursor [K05449]
Ngf (310738): beta-nerve growth factor precursor [K02582]
Hgf (24446): hepatocyte growth factor preproprotein [K05460]
Mst1 (24566): hepatocyte growth factor-like protein precursor [K23441]
Gdnf (25453): glial cell line-derived neurotrophic factor precursor [K05452]
Egfr (24329): epidermal growth factor receptor precursor [K04361; EC 2.7.10.1]
Erbb2 (24337): receptor tyrosine-protein kinase erbB-2 precursor [K05083; EC 2.7.10.1]
Erbb3 (29496): receptor tyrosine-protein kinase erbB-3 precursor [K05084; EC 2.7.10.1]
Erbb4 (59323): receptor tyrosine-protein kinase erbB-4 precursor [K05085; EC 2.7.10.1]
Pdgfra (25267): platelet-derived growth factor receptor alpha precursor [K04363; EC 2.7.10.1]
Pdgfrb (24629): platelet-derived growth factor receptor beta precursor [K05089; EC 2.7.10.1]
Fgfr1 (79114): fibroblast growth factor receptor 1 precursor [K04362; EC 2.7.10.1]
Fgfr2 (25022): fibroblast growth factor receptor 2 isoform b [K05093; EC 2.7.10.1]
Fgfr3 (84489): fibroblast growth factor receptor 3 precursor [K05094; EC 2.7.10.1]
Fgfr4 (25114): fibroblast growth factor receptor 4 precursor [K05095; EC 2.7.10.1]
Flt1 (54251): vascular endothelial growth factor receptor 1 isoform 2 precursor [K05096; EC 2.7.10.1]
Flt4 (114110): vascular endothelial growth factor receptor 3 precursor [K05097; EC 2.7.10.1]
Kdr (25589): vascular endothelial growth factor receptor 2 precursor [K05098; EC 2.7.10.1]
Ntrk1 (59109): high affinity nerve growth factor receptor precursor [K03176; EC 2.7.10.1]
Ntrk2 (25054): BDNF/NT-3 growth factors receptor isoform 1 precursor [K04360; EC 2.7.10.1]
Ntrk3 (29613): NT-3 growth factor receptor isoform 1 precursor [K05101; EC 2.7.10.1]
Met (24553): hepatocyte growth factor receptor precursor [K05099; EC 2.7.10.1]
Mst1r (300999): macrophage-stimulating protein receptor precursor [K05100; EC 2.7.10.1]
Ret (24716): proto-oncogene tyrosine-protein kinase receptor Ret isoform a precursor [K05126; EC 2.7.10.1]
Plcd1 (24655): 1-phosphatidylinositol 4,5-bisphosphate phosphodiesterase delta-1 [K05857; EC 3.1.4.11]
Plcd3 (287745): 1-phosphatidylinositol 4,5-bisphosphate phosphodiesterase delta-3 [K05857; EC 3.1.4.11]
Plcd4 (140693): 1-phosphatidylinositol 4,5-bisphosphate phosphodiesterase delta-4 [K05857; EC 3.1.4.11]
Plcb1 (24654): 1-phosphatidylinositol 4,5-bisphosphate phosphodiesterase beta-1 [K05858; EC 3.1.4.11]
Plcb3 (29322): 1-phosphatidylinositol 4,5-bisphosphate phosphodiesterase beta-3 [K05858; EC 3.1.4.11]
Plcb2 (85240): 1-phosphatidylinositol 4,5-bisphosphate phosphodiesterase beta-2 [K05858; EC 3.1.4.11]
Plcb4 (25031): 1-phosphatidylinositol 4,5-bisphosphate phosphodiesterase beta-4 [K05858; EC 3.1.4.11]
Plcg1 (25738): 1-phosphatidylinositol 4,5-bisphosphate phosphodiesterase gamma-1 [K01116; EC 3.1.4.11]
Plcg2 (29337): 1-phosphatidylinositol 4,5-bisphosphate phosphodiesterase gamma-2 [K05859; EC 3.1.4.11]
Plce1 (114633): 1-phosphatidylinositol 4,5-bisphosphate phosphodiesterase epsilon-1 [K05860; EC 3.1.4.11]
Plcz1 (497197): 1-phosphatidylinositol 4,5-bisphosphate phosphodiesterase zeta-1 [K05861; EC 3.1.4.11]
Itpr1 (25262): inositol 1,4,5-trisphosphate receptor type 1 isoform 3 [K04958]
Itpr2 (81678): inositol 1,4,5-trisphosphate receptor type 2 [K04959]
Itpr3 (25679): inositol 1,4,5-trisphosphate receptor type 3 [K04960]
Cd38 (25668): ADP-ribosyl cyclase/cyclic ADP-ribose hydrolase 1 [K01242; EC 3.2.2.6, 2.4.99.20]
Tpcn1 (246215): two pore calcium channel protein 1 [K16896]
Tpcn2 (309139): two pore calcium channel protein 2 [K14077]
Mcoln1 (288371): mucolipin-1 [K04992]
Mcoln2 (292168): mucolipin-2 [K04993]
Mcoln3 (308022): mucolipin-3 [K04994]
Sphk2 (308589): sphingosine kinase 2 [K04718; EC 2.7.1.91]
Sphk1 (170897): sphingosine kinase 1 isoform b [K04718; EC 2.7.1.91]
Mcu (294560): calcium uniporter protein, mitochondrial precursor [K20858]
Vdac1 (83529): voltage-dependent anion-selective channel protein 1 [K05862]
Vdac2 (83531): voltage-dependent anion-selective channel protein 2 [K15040]
Vdac3 (83532): voltage-dependent anion-selective channel protein 3 [K15041]
Slc25a5 (25176): ADP/ATP translocase 2 [K05863]
Slc25a4 (85333): ADP/ATP translocase 1 [K05863]
Slc25a31 (689108): ADP/ATP translocase 4 [K05863]
Ppif (282819): peptidyl-prolyl cis-trans isomerase F, mitochondrial precursor [K09565; EC 5.2.1.8]
Tnnc1 (290561): troponin C, slow skeletal and cardiac muscles [K05865]
Tnnc2 (296369): troponin C, skeletal muscle [K12042]
Calm2 (50663): calmodulin-2 [K02183]
Calm1 (24242): calmodulin-1 [K02183]
Calm3 (24244): calmodulin-3 [K02183]
Calml5 (364774): calmodulin-like protein 5 [K02183]
Calml3 (307100): calmodulin-like protein 3 [K02183]
Calml4 (691455): calmodulin-like protein 4 [K02183]
Phkg2 (140671): phosphorylase b kinase gamma catalytic chain, liver/testis isoform [K00871; EC 2.7.11.19]
Phkg1 (29353): phosphorylase b kinase gamma catalytic chain, skeletal muscle/heart isoform [K00871; EC 2.7.11.19]
Phka1 (64561): phosphorylase b kinase regulatory subunit alpha, skeletal muscle isoform [K07190]
Phkb (361377): phosphorylase b kinase regulatory subunit beta [K07190]
Phka2 (678739): phosphorylase b kinase regulatory subunit alpha, liver isoform [K07190]
Mylk (288057): myosin light chain kinase, smooth muscle [K00907; EC 2.7.11.18]
Mylk2 (117558): myosin light chain kinase 2, skeletal/cardiac muscle [K00907; EC 2.7.11.18]
Mylk3 (291926): myosin light chain kinase 3 [K00907; EC 2.7.11.18]
Mylk4 (100911165): myosin light chain kinase family member 4 [K00907; EC 2.7.11.18]
Camk1g (171358): calcium/calmodulin-dependent protein kinase type 1G [K08794; EC 2.7.11.17]
Camk1 (171503): calcium/calmodulin-dependent protein kinase type 1 [K08794; EC 2.7.11.17]
Camk2a (25400): calcium/calmodulin-dependent protein kinase type II subunit alpha [K04515; EC 2.7.11.17]
Camk2d (24246): calcium/calmodulin-dependent protein kinase type II subunit delta [K04515; EC 2.7.11.17]
Camk2b (24245): calcium/calmodulin-dependent protein kinase type II subunit beta isoform 2 [K04515; EC 2.7.11.17]
Camk2g (171140): calcium/calmodulin-dependent protein kinase type II subunit gamma [K04515; EC 2.7.11.17]
Camk4 (25050): calcium/calmodulin-dependent protein kinase type IV [K05869; EC 2.7.11.17]
Ppp3ca (24674): serine/threonine-protein phosphatase 2B catalytic subunit alpha isoform [K04348; EC 3.1.3.16]
Ppp3cb (24675): serine/threonine-protein phosphatase 2B catalytic subunit beta isoform [K04348; EC 3.1.3.16]
Ppp3cc (171378): serine/threonine-protein phosphatase 2B catalytic subunit gamma isoform [K04348; EC 3.1.3.16]
Ppp3r1 (29748): calcineurin subunit B type 1 [K06268]
Ppp3r2 (29749): calcineurin subunit B type 2 [K06268]
Nos1 (24598): nitric oxide synthase, brain [K13240; EC 1.14.13.39]
Nos2 (24599): nitric oxide synthase, inducible [K13241; EC 1.14.13.39]
Nos3 (24600): nitric oxide synthase, endothelial [K13242; EC 1.14.13.39]
Pde1a (81529): calcium/calmodulin-dependent 3',5'-cyclic nucleotide phosphodiesterase 1A [K13755; EC 3.1.4.17]
Pde1b (29691): calcium/calmodulin-dependent 3',5'-cyclic nucleotide phosphodiesterase 1B [K13755; EC 3.1.4.17]
Pde1c (81742): calcium/calmodulin-dependent 3',5'-cyclic nucleotide phosphodiesterase 1C [K13755; EC 3.1.4.17]
Ptk2b (50646): protein-tyrosine kinase 2-beta [K05871; EC 2.7.10.2]
Itpka (81677): inositol-trisphosphate 3-kinase A [K00911; EC 2.7.1.127]
Itpkb (54260): inositol-trisphosphate 3-kinase B [K00911; EC 2.7.1.127]
Itpkc (308451): inositol-trisphosphate 3-kinase C [K00911; EC 2.7.1.127]
Prkca (24680): protein kinase C alpha type [K02677; EC 2.7.11.13]
Prkcb (25023): protein kinase C beta type isoform 2 [K19662; EC 2.7.11.13]
Prkcg (24681): protein kinase C gamma type [K19663; EC 2.7.11.13]

Compounds on the reference map, across all species
ATP; NADH; Calcium cation; Diacylglycerol; 3',5'-Cyclic AMP; D-myo-Inositol 1,4,5-trisphosphate; Sodium cation; Sphingosine 1-phosphate; 1-Phosphatidyl-1D-myo-inositol 3,5-bisphosphate; Cyclic ADP-ribose; Nicotinic acid adenine dinucleotide phosphate

Related pathways
MAPK signaling pathway; Phosphatidylinositol signaling system; Apoptosis; Long-term potentiation; Long-term depression

References
Berridge MJ et al. Calcium signalling: dynamics, homeostasis and remodelling. Nat Rev Mol Cell Biol 4:517-29 (2003) doi:10.1038/nrm1155
Berridge MJ et al. The versatility and universality of calcium signalling. Nat Rev Mol Cell Biol 1:11-21 (2000) doi:10.1038/35036035
Wang MC et al. L-type voltage-gated calcium channels: understanding function through structure. FEBS Lett 564:245-50 (2004) doi:10.1016/S0014-5793(04)00253-4
Ferrier GR and Howlett SE. Cardiac excitation-contraction coupling: role of membrane potential in regulation of contraction. Am J Physiol Heart Circ Physiol 280:H1928-44 (2001) doi:10.1152/ajpheart.2001.280.5.H1928
Keef KD et al. Regulation of cardiac and smooth muscle Ca(2+) channels (Ca(V)1.2a,b) by protein kinases. Am J Physiol Cell Physiol 281:C1743-56 (2001) doi:10.1152/ajpcell.2001.281.6.C1743
Hell JW et al. Differential phosphorylation of two size forms of the N-type calcium channel alpha 1 subunit which have different COOH termini. J Biol Chem 269:7390-6 (1994) PMID:8125957
Yunker AM. Modulation and pharmacology of low voltage-activated ("T-Type") calcium channels. J Bioenerg Biomembr 35:577-98 (2003) doi:10.1023/B:JOBB.0000008025.65675.37
Yakel JL. Calcineurin regulation of synaptic function: from ion channels to transmitter release and gene transcription. Trends Pharmacol Sci 18:124-34 (1997) PMID:9149541
Fukunaga K and Miyamoto E. A working model of CaM kinase II activity in hippocampal long-term potentiation and memory. Neurosci Res 38:3-17 (2000) doi:10.1016/S0168-0102(00)00139-5
Della Rocca GJ et al. Ras-dependent mitogen-activated protein kinase activation by G protein-coupled receptors. Convergence of Gi- and Gq-mediated pathways on calcium/calmodulin, Pyk2, and Src kinase. J Biol Chem 272:19125-32 (1997) PMID:9235901
Furuichi T and Mikoshiba K. Inositol 1, 4, 5-trisphosphate receptor-mediated Ca2+ signaling in the brain. J Neurochem 64:953-60 (1995) PMID:7861177
Bruce JI et al. Crosstalk between cAMP and Ca2+ signaling in non-excitable cells. Cell Calcium 34:431-44 (2003) doi:10.1016/S0143-4160(03)00150-7
Lee HC et al. Structures and activities of cyclic ADP-ribose, NAADP and their metabolic enzymes. Mol Cell Biochem 193:89-98 (1999) doi:10.1007/978-1-4419-8740-2_13
Crompton M. Mitochondrial intermembrane junctional complexes and their role in cell death. J Physiol 529 Pt 1:11-21 (2000) doi:10.1111/j.1469-7793.2000.00011.x
Grewal SS et al. Extracellular-signal-regulated kinase signalling in neurons. Curr Opin Neurobiol 9:544-53 (1999) doi:10.1016/S0959-4388(99)00010-0
Trushin SA et al. Protein kinase Calpha (PKCalpha) acts upstream of PKCtheta to activate IkappaB kinase and NF-kappaB in T lymphocytes. Mol Cell Biol 23:7068-81 (2003) doi:10.1128/MCB.23.19.7068-7081.2003
Hutchins JR et al. Regulation of Cdc2/cyclin B activation in Xenopus egg extracts via inhibitory phosphorylation of Cdc25C phosphatase by Ca(2+)/calmodulin-dependent protein [corrected] kinase II. Mol Biol Cell 14:4003-14 (2003) doi:10.1091/mbc.E03-02-0061
Tornquist K. Sphingosine 1-phosphate, sphingosine kinase and autocrine calcium signalling in thyroid cells. Acta Physiol (Oxf) 204:151-7 (2012) doi:10.1111/j.1748-1716.2011.02265.x
Feske S. Immunodeficiency due to defects in store-operated calcium entry. Ann N Y Acad Sci 1238:74-90 (2011) doi:10.1111/j.1749-6632.2011.06240.x
Giachini FR et al. STIM1/Orai1-mediated store-operated Ca2+ entry: the tip of the iceberg. Braz J Med Biol Res 44:1080-7 (2011) doi:10.1590/S0100-879X2011007500133
Baba Y and Kurosaki T. [Regulation of store-operated calcium entry by STIM1]. Seikagaku 80:1123-8 (2008)
Galione A et al. The acid test: the discovery of two-pore channels (TPCs) as NAADP-gated endolysosomal Ca(2+) release channels. Pflugers Arch 458:869-76 (2009) doi:10.1007/s00424-009-0682-y
Beard NA et al. Ca(2+) signaling in striated muscle: the elusive roles of triadin, junctin, and calsequestrin. Eur Biophys J 39:27-36 (2009) doi:10.1007/s00249-009-0449-6
Marty I. Triadin regulation of the ryanodine receptor complex. J Physiol 593:3261-6 (2015) doi:10.1113/jphysiol.2014.281147
Arvanitis DA et al. Histidine-rich calcium binding protein: the new regulator of sarcoplasmic reticulum calcium cycling. J Mol Cell Cardiol 50:43-9 (2011) doi:10.1016/j.yjmcc.2010.08.021
